Cysteine biosynthesis in Rossellomorea marisflavi 151-25

Genome GCF_009806575.1 (Bacilli); 7 of 8 orthologous groups present.

- MET3, Sulfate adenylyltransferase small subunit (COG2046; EC 2.7.7.4): D5E69_RS12040 (WP_063191567.1, 379 aa)
  sulfate + ATP + H(+) = adenosine 5'-phosphosulfate + diphosphate
- CysC, Adenylylsulfate kinase (COG0529; EC 2.7.1.25): D5E69_RS12035 (WP_159130353.1, 197 aa)
  adenosine 5'-phosphosulfate + ATP = 3'-phosphoadenylyl sulfate + ADP + H(+)
- CysH, Phosphoadenylyl sulfate (PAPS) reductase (COG0175; EC 1.8.4.8): D5E69_RS04770 (WP_159129319.1, 529 aa), D5E69_RS12050 (WP_048003879.1, 232 aa), D5E69_RS22655 (WP_159130413.1, 331 aa)
  [thioredoxin]-disulfide + sulfite + adenosine 3',5'-bisphosphate + 2 H(+) = [thioredoxin]-dithiol + 3'-phosphoadenylyl sulfate
- CysJ, Sulfite reductase alpha subunit (flavoprotein) (COG0369; EC 1.8.1.2): D5E69_RS06815 (WP_159129462.1, 1052 aa)
  hydrogen sulfide + 3 NADP(+) + 3 H2O = sulfite + 3 NADPH + 4 H(+)
- CysI, Sulfite reductase beta subunit (hemoprotein) (COG0155; EC 1.8.1.2): D5E69_RS12030 (WP_048003715.1, 536 aa)
  hydrogen sulfide + 3 NADP(+) + 3 H2O = sulfite + 3 NADPH + 4 H(+)
- CysE, Serine acetyltransferase (COG1045; EC 2.3.1.30): D5E69_RS00625 (WP_048007590.1, 216 aa), D5E69_RS19650 (WP_053072506.1, 189 aa)
  L-serine + acetyl-CoA = O-acetyl-L-serine + CoA
- CysK, Cysteine synthase (COG0031; EC 2.5.1.47): D5E69_RS00455 (WP_048007739.1, 309 aa), D5E69_RS05065 (WP_159129364.1, 350 aa), D5E69_RS15365 (WP_063191728.1, 309 aa), D5E69_RS16715 (WP_048007474.1, 309 aa)
  O-acetyl-L-serine + hydrogen sulfide = L-cysteine + acetate
Not found in this genome: CysN (COG2895)
